Pathway: Sulfur metabolism - Phaeodactylum tricornutum
KEGG pathway pti00920
Organism: Phaeodactylum tricornutum (Eukaryotes > Protists > Stramenopiles > Diatoms)
Genes are placed on KEGG's reference pathway by orthology. The organism may not use every step.
Class: Metabolism > Energy metabolism

Cysteine biosynthesis, serine => cysteine (module M00021, complete in this genome)
(1) L-Serine => O-Acetyl-L-serine. L-Serine + Acetyl-CoA <=> O-Acetyl-L-serine + CoA (R00586, EC 2.3.1.30). Catalysed by serine O-acetyltransferase: PHATR_46665.
(2) O-Acetyl-L-serine + Hydrogen sulfide => L-Cysteine. O-Acetyl-L-serine + Hydrogen sulfide <=> L-Cysteine + Acetate (R00897, EC 2.5.1.47). Catalysed by cysteine synthase: CysK (PHATRDRAFT_54915), CysK (PHATRDRAFT_bd542).

Assimilatory sulfate reduction, sulfate => H2S (module M00176, partly present)
(1) Sulfate <=> Adenylyl sulfate. ATP + Sulfate <=> Diphosphate + Adenylyl sulfate (R00529, EC 2.7.7.4). Catalysed by sulfate adenylyltransferase: PHATRDRAFT_42282; 3'-phosphoadenosine 5'-phosphosulfate synthase: PHATRDRAFT_19901.
(2) Adenylyl sulfate => 3'-Phosphoadenylyl sulfate. ATP + Adenylyl sulfate <=> ADP + 3'-Phosphoadenylyl sulfate (R00509, EC 2.7.1.25). Catalysed by 3'-phosphoadenosine 5'-phosphosulfate synthase: PHATRDRAFT_19901.
(3) 3'-Phosphoadenylyl sulfate => Sulfite. Thioredoxin + 3'-Phosphoadenylyl sulfate <=> Thioredoxin disulfide + Sulfite + Adenosine 3',5'-bisphosphate (R02021, EC 1.8.4.8). Catalysed by phosphoadenosine phosphosulfate reductase: PHATR_25956.
(4) Sulfite <=> Hydrogen sulfide. Hydrogen sulfide + 6 Oxidized ferredoxin + 3 H2O <=> Sulfite + 6 Reduced ferredoxin + 6 H+ (R00859, EC 1.8.7.1). Catalysed by sulfite reductase (ferredoxin): PHATRDRAFT_24374.

Further reactions
* 3'-Phosphoadenylyl sulfate => Adenylyl sulfate. 3'-Phosphoadenylyl sulfate + H2O <=> Adenylyl sulfate + Orthophosphate (R00508, EC 3.1.3.7). Catalysed by 3'(2'), 5'-bisphosphate nucleotidase: PHATRDRAFT_31948, PHATRDRAFT_41875.
* Sulfite => Sulfate. Sulfite + Oxygen + H2O <=> Sulfate + Hydrogen peroxide (R00533, EC 1.8.3.1). Catalysed by sulfite oxidase: PHATRDRAFT_44482.
* O-Succinyl-L-homoserine + Hydrogen sulfide => Succinate + L-Homocysteine. O-Succinyl-L-homoserine + Hydrogen sulfide <=> L-Homocysteine + Succinate (R01288, EC 2.5.1.48). Catalysed by cystathionine gamma-synthase: PHATRDRAFT_49903.
* S-Sulfanylglutathione => Sulfite. S-Sulfanylglutathione + Oxygen + H2O <=> Glutathione + Sulfite (R08678, EC 1.13.11.18). Catalysed by sulfur dioxygenase: GLO_1 (PHATRDRAFT_16707).
* Thiosulfate => Sulfite. Thiosulfate + Cyanide ion <=> Sulfite + Thiocyanate (R01931, EC 2.8.1.1). Catalysed by thiosulfate/3-mercaptopyruvate sulfurtransferase: PHATRDRAFT_17215, PHATRDRAFT_46031, PHATRDRAFT_46040.
* L-Homoserine => O-Succinyl-L-homoserine. Succinyl-CoA + L-Homoserine <=> CoA + O-Succinyl-L-homoserine (R01777, EC 2.3.1.46). Catalysed by homoserine O-acetyltransferase/O-succinyltransferase: PHATRDRAFT_16499.

Modules complete in this genome
* Cysteine biosynthesis, serine => cysteine (M00021)
